Guanine degradation in Roseovarius faecimaris

Class: Purine metabolism. Proteins placed by automatic annotation (unreviewed entries).

Sub-pathway: xanthine from guanine
Step 1 of 1: guanine deaminase (EC 3.5.4.3). Genes: guaD (EI983_11330, A0A6I6ISQ6)
  guanine + H2O + H(+) = xanthine + NH4(+) [RHEA:14665]
